EMBL GEMs Devosia psychrophila Cr7 05: Cysteine Metabolism
Organism: Devosia psychrophila Cr7 05
11 reactions and 20 genes.
The model file names no subsystems; reactions are grouped by the subsystem or pathway that their identifiers have in BiGG, VMH, KEGG or MetaCyc, so a group may be only a fragment of its pathway.

1. Alanyl aminopeptidase (cys-gly) (AMPTASECG), EC 3.4.13.18
   Cys-Gly + H2O -> L-Cysteine + Glycine  (cytosol)
   Genes: WP_046169319.1 or WP_046170075.1 or WP_046170298.1 or WP_046170851.1

2. Cysteine Desulfhydrase (CYSDS), EC 4.4.1.8
   L-Cysteine + H2O -> Hydrogen sulfide + Ammonium + Pyruvate  (cytosol)
   Genes: WP_046171989.1

3. Cysteine synthase (CYSS), EC 2.5.1.65
   O-Acetyl-L-serine + Hydrogen sulfide -> Acetate + L-Cysteine + H+  (cytosol)
   Genes: WP_046171487.1 or WP_046171996.1

4. Sulfate adenyltransferase (SADT2), EC 2.7.7.4
   ATP + GTP + H2O + Sulfate -> Adenosine 5'-phosphosulfate + GDP + Phosphate + Diphosphate  (cytosol)
   Genes: WP_046172865.1

5. Adenylyl-sulfate kinase (ADSK), EC 2.7.1.25
   Adenosine 5'-phosphosulfate + ATP -> ADP + H+ + 3'-Phosphoadenylyl sulfate  (cytosol)
   Genes: WP_046170704.1

6. Phosphoadenylyl-sulfate reductase (thioredoxin) (PAPSR), EC 1.8.4.8
   3'-Phosphoadenylyl sulfate + Reduced thioredoxin -> 2 H+ + Adenosine 3',5'-bisphosphate + Sulfite + Oxidized thioredoxin  (cytosol)
   Genes: WP_046172543.1 or WP_082102121.1

7. 3',5'-bisphosphate nucleotidase (BPNT), EC 3.1.3.7
   H2O + Adenosine 3',5'-bisphosphate -> AMP + Phosphate  (cytosol)
   Genes: WP_052952846.1 or WP_052952986.1 or WP_082102077.1

8. Sulfite reductase  NADPH2 (SULR), EC 1.8.1.2
   5 H+ + 3 NADPH + Sulfite -> 3 H2O + Hydrogen sulfide + 3 NADP+  (cytosol)
   Genes: WP_046171188.1

9. Phosphoadenylyl-sulfate reductase (glutaredoxin) (PAPSR2), EC 1.8.4.8
   Glutaredoxin (reduced) + 3'-Phosphoadenylyl sulfate -> Glutaredoxin (oxidized) + 2 H+ + Adenosine 3',5'-bisphosphate + Sulfite  (cytosol)
   Genes: WP_046170408.1 or WP_046171974.1

10. Serine O-acetyltransferase (SERAT), EC 2.3.1.30
   Acetyl-CoA + L-Serine <-> O-Acetyl-L-serine + CoA  (cytosol)
   Genes: WP_046172813.1 or WP_074797445.1

11. O-acetyl-L-serine sulfhydrylase (SLCYSS), EC 2.5.1.47
   O-Acetyl-L-serine + Thiosulfate -> Acetate + S-Sulfo-L-cysteine  (cytosol)
   Genes: WP_046169808.1

Genes: WP_046170704.1, WP_046169319.1, WP_046170075.1, WP_046170298.1, WP_046170851.1, WP_052952846.1, WP_052952986.1, WP_082102077.1, WP_046171989.1, WP_046171487.1, WP_046171996.1, WP_046172543.1, WP_082102121.1, WP_046170408.1, WP_046171974.1, WP_046172865.1, WP_046172813.1, WP_074797445.1, WP_046169808.1, WP_046171188.1